Organism: Streptococcus ferus. Proteins placed by automatic annotation (unreviewed entries).

Sub-pathway: D-glyceraldehyde 3-phosphate and glycerone phosphate from D-tagatose 6-phosphate
Step 1 of 2: tagatose-6-phosphate kinase (EC 2.7.1.144). Genes: lacC_1 (NCTC12278_00090, A0A2X3VC87), lacC_2 (NCTC12278_01085, A0A2X3VS12)
  D-tagatofuranose 6-phosphate + ATP = D-tagatofuranose 1,6-bisphosphate + ADP + H(+) [RHEA:12420]
Step 2 of 2: tagatose-bisphosphate aldolase (EC 4.1.2.40). Genes: lacD2 (NCTC12278_00091, A0A2X3XUI3)
  D-tagatofuranose 1,6-bisphosphate = D-glyceraldehyde 3-phosphate + dihydroxyacetone phosphate [RHEA:22948]

Pathway: D-tagatose 6-phosphate degradation (carbohydrate metabolism) in Streptococcus ferus.
